Organism: Oceanodroma tethys. Proteins placed by automatic annotation (unreviewed entries).

Sub-pathway: selenocysteinyl-tRNA(Sec) from L-seryl-tRNA(Sec) (archaeal/eukaryal route)
Step 2 of 2: O-phospho-L-seryl-tRNA(Sec):L-selenocysteinyl-tRNA synthase (EC 2.9.1.2). Genes: Sepsecs (HYDTET_R14297, A0A7K9MBN6)
  O-phospho-L-seryl-tRNA(Sec) + selenophosphate + H2O = L-selenocysteinyl-tRNA(Sec) + 2 phosphate [RHEA:25041]

Pathway: selenocysteinyl-tRNA(Sec) biosynthesis (aminoacyl-trna biosynthesis) in Oceanodroma tethys.
